Organism: Halobacterium hubeiense. Proteins placed by automatic annotation (unreviewed entries).

Member: tRNA-guanine(15) transglycosylase (EC 2.4.2.48). Genes: tgtA (HHUB_3276, A0A0U5H2Q8)
  guanosine(15) in tRNA + 7-cyano-7-carbaguanine = 7-cyano-7-carbaguanosine(15) in tRNA + guanine [RHEA:43164]
Other members. Genes: arcS (HHUB_3274, A0A0U5H5T4)

Pathway: archaeosine-tRNA biosynthesis (trna modification) in Halobacterium hubeiense.
